Tetrahydrofolate interconversion in Arcticibacter tournemirensis

Class: One-carbon metabolism. Proteins placed by automatic annotation (unreviewed entries).

Member: glycine hydroxymethyltransferase (EC 2.1.2.1). Genes: glyA (F1649_05865, A0A5M9HDY8)
  (6R)-5,10-methylene-5,6,7,8-tetrahydrofolate + glycine + H2O = (6S)-5,6,7,8-tetrahydrofolate + L-serine [RHEA:15481]
Member: methylenetetrahydrofolate reductase (NADH) (EC 1.5.1.54); methylenetetrahydrofolate reductase [NAD(P)H] (EC 1.5.1.20). Genes: metF (F1649_06045, A0A5M9HCS4)
  (6S)-5-methyl-5,6,7,8-tetrahydrofolate + NAD(+) = (6R)-5,10-methylene-5,6,7,8-tetrahydrofolate + NADH + H(+) [RHEA:19821]
Member: methylenetetrahydrofolate dehydrogenase (NADP(+)) (EC 1.5.1.5); methenyltetrahydrofolate cyclohydrolase (EC 3.5.4.9). Genes: folD (F1649_22320, A0A5M9GKN3)
  (6R)-5,10-methylene-5,6,7,8-tetrahydrofolate + NADP(+) = (6R)-5,10-methenyltetrahydrofolate + NADPH [RHEA:22812]
  (6R)-5,10-methenyltetrahydrofolate + H2O = (6R)-10-formyltetrahydrofolate + H(+) [RHEA:23700]
